UDP-N-acetyl-alpha-D-glucosamine biosynthesis in Gluconacetobacter tumulicola

Class: Nucleotide-sugar biosynthesis. Proteins placed by automatic annotation (unreviewed entries).

Sub-pathway: UDP-N-acetyl-alpha-D-glucosamine from N-acetyl-alpha-D-glucosamine 1-phosphate
Step 1 of 1: UDP-N-acetylglucosamine diphosphorylase (EC 2.7.7.23); glucosamine-1-phosphate N-acetyltransferase (EC 2.3.1.157). Genes: glmU (HLH29_08580, A0A7W4JDI3)
  N-acetyl-alpha-D-glucosamine 1-phosphate + UTP + H(+) = UDP-N-acetyl-alpha-D-glucosamine + diphosphate [RHEA:13509]
  alpha-D-glucosamine 1-phosphate + acetyl-CoA = N-acetyl-alpha-D-glucosamine 1-phosphate + CoA + H(+) [RHEA:13725]
